O-Antigen nucleotide sugar biosynthesis - Kribbella soli
KEGG pathway ksl00541
Organism: Kribbella soli (Prokaryotes > Bacteria > Actinomycetota > Kribbella)
Genes are placed on KEGG's reference pathway by orthology. The organism may not use every step.
Class: Metabolism > Glycan biosynthesis and metabolism

GDP-L-Fuc biosynthesis, GDP-Man => GDP-L-Fuc (module M01016, complete in this genome)
(1) GDP-mannose => GDP-4-dehydro-6-deoxy-D-mannose. GDP-mannose <=> GDP-4-dehydro-6-deoxy-D-mannose + H2O (R00888, EC 4.2.1.47). Catalysed by GDPmannose 4,6-dehydratase: gmd (OG809_26540).
(2) GDP-4-dehydro-6-deoxy-D-mannose => GDP-L-fucose. GDP-L-fucose + NADP+ <=> GDP-4-dehydro-6-deoxy-D-mannose + NADPH + H+ (R05692, EC 1.1.1.271). Catalysed by GDP-L-fucose synthase: OG809_26535.

Further reactions
UDP-N-acetyl-alpha-D-glucosamine => UDP-2-acetamido-2,6-dideoxy-beta-L-arabino-hexos-4-ulose. UDP-N-acetyl-alpha-D-glucosamine <=> UDP-2-acetamido-2,6-dideoxy-beta-L-arabino-hexos-4-ulose + H2O (R09697, EC 4.2.1.115). Catalysed by UDP-N-acetylglucosamine 4,6-dehydratase: pseB (OG809_14385).
UDP-N-acetyl-alpha-D-glucosamine <=> UDP-N-acetyl-D-mannosamine (R00420, EC 5.1.3.14). Catalysed by UDP-N-acetylglucosamine 2-epimerase (non-hydrolysing): wecB (OG809_14055).
D-Mannose 1-phosphate <=> GDP-mannose. GTP + D-Mannose 1-phosphate <=> Diphosphate + GDP-mannose (R00885, EC 2.7.7.13). Catalysed by mannose-1-phosphate guanylyltransferase: OG809_19270.
N-Acetyl-alpha-D-glucosamine 1-phosphate => UDP-N-acetyl-alpha-D-glucosamine. UTP + N-Acetyl-alpha-D-glucosamine 1-phosphate <=> Diphosphate + UDP-N-acetyl-alpha-D-glucosamine (R00416, EC 2.7.7.23). Catalysed by bifunctional UDP-N-acetylglucosamine pyrophosphorylase / glucosamine-1-phosphate N-acetyltransferase: glmU (OG809_03475).

Modules complete in this genome
GDP-L-Fuc biosynthesis, GDP-Man => GDP-L-Fuc (M01016)
